# Exopolysaccharide biosynthesis - Paenibacillus konkukensis
KEGG pathway pkp00543
Organism: Paenibacillus konkukensis (Prokaryotes > Bacteria > Bacilli > Paenibacillus)
Genes are placed on KEGG's reference pathway by orthology. The organism may not use every step.
Class: Metabolism > Glycan biosynthesis and metabolism

[Genes]
tagO_1 (SK3146_03659): putative undecaprenyl-phosphate N-acetylglucosaminyl 1-phosphate transferase [K02851; EC 2.7.8.33, 2.7.8.35]
patA_2 (SK3146_03604): Peptidoglycan O-acetyltransferase [K19294]
patA_3 (SK3146_03953): Peptidoglycan O-acetyltransferase [K19294]
cysE (SK3146_04226): Serine acetyltransferase [K00640; EC 2.3.1.30]
